Organism: Trabulsiella odontotermitis. Proteins placed by automatic annotation (unreviewed entries).

Sub-pathway: 4-amino-4-deoxy-alpha-L-arabinose undecaprenyl phosphate from UDP-4-deoxy-4-formamido-beta-L-arabinose and undecaprenyl phosphate
Step 1 of 2: undecaprenyl-phosphate 4-deoxy-4-formamido-L-arabinose transferase (EC 2.4.2.53). Genes: arnC (GM31_14400, A0A0L0H0G2)
  UDP-4-deoxy-4-formamido-beta-L-arabinose + di-trans,octa-cis-undecaprenyl phosphate = 4-deoxy-4-formamido-alpha-L-arabinopyranosyl di-trans,octa-cis-undecaprenyl phosphate + UDP [RHEA:27722]
Step 2 of 2: 4-deoxy-4-formamido-L-arabinose-phosphoundecaprenol deformylase (EC 3.5.1.n3). Genes: arnD (GM31_14410, A0A0L0H0M9)
  4-deoxy-4-formamido-alpha-L-arabinopyranosyl di-trans,octa-cis-undecaprenyl phosphate + H2O = 4-amino-4-deoxy-alpha-L-arabinopyranosyl di-trans,octa-cis-undecaprenyl phosphate + formate [RHEA:27734]

Pathway: 4-amino-4-deoxy-alpha-L-arabinose undecaprenyl phosphate biosynthesis (glycolipid biosynthesis) in Trabulsiella odontotermitis.
